Pathway: Cationic antimicrobial peptide (CAMP) resistance - Candidatus Enterovibrio altilux
KEGG pathway elux01503
Organism: Candidatus Enterovibrio altilux (Prokaryotes > Bacteria > other Gammaproteobacteria > Enterovibrio)
Genes are placed on KEGG's reference pathway by orthology. The organism may not use every step.
Class: Human Diseases > Drug resistance: antimicrobial

Cationic antimicrobial peptides (CAMPs) play an important role in host defense against microbial infection and are key components of the innate immune response. These are found among all classes of life ranging from prokaryotes to humans. In addition to the natural peptides, thousands of synthetic variants have been produced. CAMPs weaken the integrity of the bacterial inner and outer membranes and subsequently kill bacterial cells. On the other hand, bacteria have developed a number of mechanisms against CAMPs. These resistance mechanisms include decreased affinity to CAMPs by substitution of anionic cell surface constituents with cationic molecules; biosynthesis and crosslinking of cell envelope components; external trapping mechanisms that bind or neutralize the CAMPs by direct secretion of proteins, or the release of CAMPs binding molecules from the host cell surface; membrane efflux pumps; and production of peptidases.

Interactions and regulation (reference wiring, genes placed by orthology):
  BTN50_2057 [sapA] binds BTN50_2056 [sapB].
  BTN50_2054 [sapD] binds BTN50_2056 [sapB].
  BTN50_2053 [sapF] binds BTN50_2055 [sapC].
  BTN50_1502 [lpxA] activates KDO2-lipid A.

Genes:
  BTN50_2057: Peptide transport periplasmic protein SapA [K19226]
  BTN50_2056: Peptide transport system permease protein SapB [K19227]
  BTN50_2055: Peptide transport system permease protein SapC [K19228]
  BTN50_2054: Peptide transport system ATP-binding protein SapD [K19229]
  BTN50_2053: Peptide transport system ATP-binding protein SapF [K19230]
  BTN50_0952: N-acetylmuramoyl-L-alanine amidase [K01448; EC 3.5.1.28]
  BTN50_1288: Outer membrane stress sensor protease DegQ, serine protease [K04771; EC 3.4.21.107]
  BTN50_0571: Periplasmic thiol:disulfide interchange protein DsbA [K03673; EC 1.8.4.15]
  BTN50_1502: Acyl-[acyl-carrier-protein]--UDP-N-acetylglucosamine O-acyltransferase [K00677; EC 2.3.1.129]
